MapMan bin: Protein translocation > chloroplast > inner envelope TIC translocation system > AAA-ATPase motor complex > FtsH12-FtsHi subcomplex > component FtsHi
Species: Lolium perenne
Database: MapMan bin assignment (PLAZA 5.0)
Identifier: 23.1.3.4.1.2
Parent bin: Protein translocation > chloroplast > inner envelope TIC translocation system > AAA-ATPase motor complex > FtsH12-FtsHi subcomplex

Genes assigned to this bin (1):
- V3.Lp_chr2_0G15508
